Organism: Coffea canephora
Source: MapMan bin assignment (PLAZA 5.0)

Genes assigned to this bin (4):
Cc00_g01260, Cc00_g26020, Cc00_g26030, Cc02_g30290

MapMan bin: RNA processing > ribonuclease activities > RNA-dependent RNase P complex > component POP1
Identifier: 16.6.3.1
Parent bin: RNA processing > ribonuclease activities > RNA-dependent RNase P complex
